DNA replication in Rhodanobacter lindaniclasticus

Class: Genetic information processing. Proteins placed by automatic annotation (unreviewed entries).

Member: ribonucleoside-diphosphate reductase (EC 1.17.4.1). Genes: B1991_13525 (A0A4S3KD23), B1991_13515 (A0A4S3KD51)
  a 2'-deoxyribonucleoside 5'-diphosphate + [thioredoxin]-disulfide + H2O = a ribonucleoside 5'-diphosphate + [thioredoxin]-dithiol [RHEA:23252]
